Organism: Desulfotalea psychrophila LSv54. Proteins placed by automatic annotation (unreviewed entries).

Sub-pathway: L-threonine from L-aspartate
Step 1 of 5: aspartate kinase (EC 2.7.2.4). Genes: DP0451 (Q6AR44)
  L-aspartate + ATP = 4-phospho-L-aspartate + ADP [RHEA:23776]
Step 2 of 5: aspartate-semialdehyde dehydrogenase (EC 1.2.1.11). Genes: DP2767 (Q6AJI4)
  L-aspartate 4-semialdehyde + phosphate + NADP(+) = 4-phospho-L-aspartate + NADPH + H(+) [RHEA:24284]
Step 3 of 5: homoserine dehydrogenase (EC 1.1.1.3). Genes: DP1732 (Q6AMG4)
  L-homoserine + NADP(+) = L-aspartate 4-semialdehyde + NADPH + H(+) [RHEA:15761]

Pathway: L-threonine biosynthesis (amino-acid biosynthesis) in Desulfotalea psychrophila LSv54.
